# Solute transport > primary active transport > ABC superfamily > ABC1 family > subfamily ABCC transporter

Organism: Allium sativum
Source: MapMan bin assignment (PLAZA 5.0)

Genes assigned to this bin (20):
Asa6G05235, Asa1G04101, Asa4G03057, Asa2G04187, Asa4G02672, Asa8G00744, Asa0G00868, Asa6G05236, Asa6G02391, Asa5G04332, Asa1G02832, Asa6G05234, Asa6G02390, Asa3G03307, Asa6G02286, Asa8G00872, Asa2G03743, Asa7G01378, Asa6G00361, Asa5G03512

Identifier: 24.1.3.1.2
Parent bin: Solute transport > primary active transport > ABC superfamily > ABC1 family
